Coenzyme metabolism > chlorophyll metabolism > chlorophyll biosynthesis > magnesium-chelatase complex > component CHLH
Glycine max, MapMan bin assignment (PLAZA 5.0)

Identifier: 7.13.1.1.2
Parent bin: Coenzyme metabolism > chlorophyll metabolism > chlorophyll biosynthesis > magnesium-chelatase complex

Genes assigned to this bin (3):
- LOC100787735 (magnesium-chelatase subunit ChlH, chloroplastic)
- LOC100806079 (magnesium-chelatase subunit ChlH, chloroplastic)
- CHLH (magnesium chelatase subunit)
